DTDP-L-rhamnose biosynthesis in Tsuneonella aeria

Class: Carbohydrate biosynthesis. Proteins placed by automatic annotation (unreviewed entries).

Member: dTDP-4-dehydrorhamnose reductase (EC 1.1.1.133). Genes: rfbD (GRI40_11145, A0A6I4TEV2)
  dTDP-beta-L-rhamnose + NADP(+) = dTDP-4-dehydro-beta-L-rhamnose + NADPH + H(+) [RHEA:21796]
